Oxidoreductases: acting on superoxide as acceptor (EC 1.15) in the metabolic network bigg_iML1515 of Escherichia coli (strain K12)

- Superoxide dismutase (SPODMpp): 2 superoxide + 2 H(+) => H2O2 + O2 [periplasmic space]. Genes: sodC. EC 1.15.1.1
- Superoxide dismutase (SPODM): 2 superoxide + 2 H(+) => H2O2 + O2 [cytoplasm]. Genes: sodB or sodA. EC 1.15.1.1
